L-leucine biosynthesis in Marinobacter manganoxydans MnI7-9

Class: Amino-acid biosynthesis. Proteins placed by automatic annotation (unreviewed entries).

Sub-pathway: L-leucine from 3-methyl-2-oxobutanoate
Step 1 of 4: 2-isopropylmalate synthase (EC 2.3.3.13). Genes: leuA (KYE_00175, G6YMI5), leuA (KYE_19143, G6YY08)
  3-methyl-2-oxobutanoate + acetyl-CoA + H2O = (2S)-2-isopropylmalate + CoA + H(+) [RHEA:21524]
Step 2 of 4: 3-isopropylmalate dehydratase (EC 4.2.1.33). Genes: leuD (KYE_07073, G6YRC4), leuC (KYE_07078, G6YRC5)
  (2R,3S)-3-isopropylmalate = (2S)-2-isopropylmalate [RHEA:32287]
Step 3 of 4: 3-isopropylmalate dehydrogenase (EC 1.1.1.85). Genes: leuB (KYE_07068, G6YRC3)
  (2R,3S)-3-isopropylmalate + NAD(+) = 4-methyl-2-oxopentanoate + CO2 + NADH [RHEA:32271]
Step 4 of 4: branched-chain-amino-acid transaminase (EC 2.6.1.42). Genes: ilvE (KYE_04656, G6YQ16)
  L-isoleucine + 2-oxoglutarate = (S)-3-methyl-2-oxopentanoate + L-glutamate [RHEA:24801]
  L-valine + 2-oxoglutarate = 3-methyl-2-oxobutanoate + L-glutamate [RHEA:24813]
  L-leucine + 2-oxoglutarate = 4-methyl-2-oxopentanoate + L-glutamate [RHEA:18321]
